# Inositol phosphate metabolism - Comamonas endophytica
KEGG pathway cenp00562
Organism: Comamonas endophytica (Prokaryotes > Bacteria > Betaproteobacteria > Comamonas)
Projected from a reference pathway through KEGG orthologs, so not all of it need apply to this organism.
Class: Metabolism > Carbohydrate metabolism

Reactions:
1D-myo-Inositol 3-phosphate => myo-Inositol. 1D-myo-Inositol 3-phosphate + H2O <=> myo-Inositol + Orthophosphate (R01187, EC 3.1.3.25). Catalysed by myo-inositol-1(or 4)-monophosphatase: M9799_13075.
Inositol 1-phosphate => myo-Inositol. Inositol 1-phosphate + H2O <=> myo-Inositol + Orthophosphate (R01185, EC 3.1.3.25). Catalysed by myo-inositol-1(or 4)-monophosphatase: M9799_13075.
2-Deoxy-5-keto-D-gluconic acid => 2-Deoxy-5-keto-D-gluconic acid 6-phosphate. 2-Deoxy-5-keto-D-gluconic acid + ATP <=> 2-Deoxy-5-keto-D-gluconic acid 6-phosphate + ADP (R05661, EC 2.7.1.92). Catalysed by 5-dehydro-2-deoxygluconokinase: iolC (M9799_07940).
3-Oxopropanoate => Acetyl-CoA. 3-Oxopropanoate + CoA + NAD+ <=> Acetyl-CoA + CO2 + NADH + H+ (R00705, EC 1.2.1.18, 1.2.1.27). Catalysed by malonate-semialdehyde dehydrogenase (acetylating) / methylmalonate-semialdehyde dehydrogenase: M9799_07925, M9799_15925.
3-Oxopropanoate => Acetyl-CoA. 3-Oxopropanoate + CoA + NADP+ <=> Acetyl-CoA + CO2 + NADPH + H+ (R00706, EC 1.2.1.18). Catalysed by malonate-semialdehyde dehydrogenase (acetylating) / methylmalonate-semialdehyde dehydrogenase: M9799_07925, M9799_15925.
Glycerone phosphate => D-Glyceraldehyde 3-phosphate. D-Glyceraldehyde 3-phosphate <=> Glycerone phosphate (R01015, EC 5.3.1.1). Catalysed by triosephosphate isomerase (TIM): tpiA (M9799_03955).
myo-Inositol 4-phosphate => myo-Inositol. myo-Inositol 4-phosphate + H2O <=> myo-Inositol + Orthophosphate (R01186, EC 3.1.3.25). Catalysed by myo-inositol-1(or 4)-monophosphatase: M9799_13075.
